Pathway: Flavonoid biosynthesis - Mangifera indica (mango)
KEGG pathway minc00941
Organism: Mangifera indica (mango) (Eukaryotes > Plants > Eudicots > Sumac family)
Projected from a reference pathway through KEGG orthologs, so not all of it need apply to this organism.
Class: Metabolism > Biosynthesis of other secondary metabolites

Flavonoids are a major class of plant secondary metabolites that serves a multitude of functions including pigments and antioxidant activity. Flavonoids are synthesized from phenylpropanoid derivatives by condensation with malonyl-CoA. For example, condensation of p-coumaroyl-CoA (C6-C3) with three malonyl-CoA (C3) molecules results in naringenin chalcone with a diphenylpropane (C6-C3-C6) unit, which is converted to naringenin with the flavone (2-phenylchromen-4-one) backbone by conjugate ring closure. These and further modifications yield a variety of structural forms including chalcones, flavanones, dihyroflavonols, and flavans, anthocyanins, flavones and flavonols, and isoflavonoids.

Flavonoid biosynthesis, naringenin => pelargonidin (module M00138, complete in this genome)
Step 1: Naringenin => Dihydrokaempferol. Naringenin + 2-Oxoglutarate + Oxygen <=> Dihydrokaempferol + Succinate + CO2 (R02444, EC 1.14.11.9). Catalysed by naringenin 3-dioxygenase: 123194609, 123199757.
Step 2: Dihydrokaempferol => cis-3,4-Leucopelargonidin. cis-3,4-Leucopelargonidin + NADP+ <=> Dihydrokaempferol + NADPH + H+ (R03123, EC 1.1.1.219). Catalysed by bifunctional dihydroflavonol 4-reductase/flavanone 4-reductase: 123228680.
Step 3: cis-3,4-Leucopelargonidin => Pelargonidin. cis-3,4-Leucopelargonidin + 2-Oxoglutarate + Oxygen <=> Pelargonidin + Succinate + CO2 + 2 H2O (R04276, EC 1.14.20.4). Catalysed by anthocyanidin synthase: 123204061, 123211400.

Flavanone biosynthesis, p-coumaroyl-CoA => liquiritigenin (module M00940, complete in this genome)
Step 1: p-Coumaroyl-CoA => Isoliquiritigenin. p-Coumaroyl-CoA + 3 Malonyl-CoA + NADPH + H+ <=> Isoliquiritigenin + 4 CoA + 3 CO2 + NADP+ + H2O (R06568, EC 2.3.1.170). Catalysed by chalcone synthase: 123195779, 123196014, 123196898, 123203564, 123210196, 123210197, 123210199, 123210200, 123210201, 123210440, 123211678, 123211679, 123220371, 123221035, 123221036, 123221037, 123221038, 123221039, 123221040, 123221042, 123221909, 123222546, 123229290; chalcone reductase: 123212945, 123215356, 123215357, 123215903.
Step 2: Isoliquiritigenin <=> Liquiritigenin (R06556, EC 5.5.1.6). Catalysed by chalcone isomerase: 123192628, 123192937, 123227022, 123227582.

Further reactions
- Naringenin => Eriodictyol. Naringenin + [Reduced NADPH---hemoprotein reductase] + Oxygen <=> Eriodictyol + [Oxidized NADPH---hemoprotein reductase] + H2O (R02442, EC 1.14.14.81, 1.14.14.82). Catalysed by flavonoid 3'-monooxygenase: 123204634; flavonoid 3',5'-hydroxylase: 123196758, 123201698, 123205864, 123205865, 123205875, 123205879, 123209637, 123225242, 123225291, 123226250.
- Luteolin => Tricetin. Luteolin + [Reduced NADPH---hemoprotein reductase] + Oxygen <=> Tricetin + [Oxidized NADPH---hemoprotein reductase] + H2O (R10260, EC 1.14.14.81). Catalysed by flavonoid 3',5'-hydroxylase: 123196758, 123201698, 123205864, 123205865, 123205875, 123205879, 123209637, 123225242, 123225291, 123226250.
- Eriodictyol => Taxifolin. Eriodictyol + 2-Oxoglutarate + Oxygen <=> Taxifolin + Succinate + CO2 (R03640, EC 1.14.11.9). Catalysed by naringenin 3-dioxygenase: 123194609, 123199757.
- Taxifolin => Quercetin. Taxifolin + 2-Oxoglutarate + Oxygen <=> Quercetin + Succinate + CO2 + H2O (R02160, EC 1.14.20.6). Catalysed by flavonol synthase: 123199612, 123199749, 123199750, 123202765, 123202986, 123206089, 123206097, 123218347.
- Quercetin => Myricetin. Quercetin + [Reduced NADPH---hemoprotein reductase] + Oxygen <=> Myricetin + [Oxidized NADPH---hemoprotein reductase] + H2O (R10258, EC 1.14.14.81). Catalysed by flavonoid 3',5'-hydroxylase: 123196758, 123201698, 123205864, 123205865, 123205875, 123205879, 123209637, 123225242, 123225291, 123226250.
- Taxifolin => Leucocyanidin. Leucocyanidin + NADP+ <=> Taxifolin + NADPH + H+ (R03636, EC 1.1.1.219). Catalysed by bifunctional dihydroflavonol 4-reductase/flavanone 4-reductase: 123228680.
- Leucocyanidin => Cyanidin. Cyanidin + Succinate + CO2 + 2 H2O <=> Leucocyanidin + 2-Oxoglutarate + Oxygen + H+ (R05036, EC 1.14.20.4). Catalysed by anthocyanidin synthase: 123204061, 123211400.
- Cyanidin => (-)-Epicatechin. (-)-Epicatechin + 2 NADP+ <=> Cyanidin + 2 NADPH + H+ (R06542, EC 1.3.1.77). Catalysed by anthocyanidin reductase: 123219441, 123219660.
- Leucocyanidin => Taxifolin. Leucocyanidin + 2-Oxoglutarate + Oxygen <=> Taxifolin + Succinate + CO2 + H2O (R05723, EC 1.14.20.4). Catalysed by anthocyanidin synthase: 123204061, 123211400.
- Taxifolin => Dihydromyricetin. Taxifolin + [Reduced NADPH---hemoprotein reductase] + Oxygen <=> Dihydromyricetin + [Oxidized NADPH---hemoprotein reductase] + H2O (R03639, EC 1.14.14.81). Catalysed by flavonoid 3',5'-hydroxylase: 123196758, 123201698, 123205864, 123205865, 123205875, 123205879, 123209637, 123225242, 123225291, 123226250.
- Dihydromyricetin => Leucodelphinidin. Leucodelphinidin + NADP+ <=> Dihydromyricetin + NADPH + H+ (R05038, EC 1.1.1.219). Catalysed by bifunctional dihydroflavonol 4-reductase/flavanone 4-reductase: 123228680.
- Leucodelphinidin => Delphinidin. Delphinidin + Succinate + CO2 + 2 H2O <=> Leucodelphinidin + 2-Oxoglutarate + Oxygen + H+ (R05037, EC 1.14.20.4). Catalysed by anthocyanidin synthase: 123204061, 123211400.
- Delphinidin => (-)-Epigallocatechin. (-)-Epigallocatechin + 2 NADP+ <=> Delphinidin + 2 NADPH + H+ (R06543, EC 1.3.1.77). Catalysed by anthocyanidin reductase: 123219441, 123219660.
- Leucodelphinidin => (+)-Gallocatechin. Leucodelphinidin + NADPH + H+ <=> (+)-Gallocatechin + NADP+ + H2O (R06533, EC 1.17.1.3). Catalysed by leucoanthocyanidin reductase: 123213776, 123215765.
- Dihydromyricetin => Myricetin. Dihydromyricetin + 2-Oxoglutarate + Oxygen <=> Myricetin + Succinate + CO2 + H2O (R06539, EC 1.14.20.6). Catalysed by flavonol synthase: 123199612, 123199749, 123199750, 123202765, 123202986, 123206089, 123206097, 123218347.
- Leucocyanidin => (+)-Catechin. Leucocyanidin + NADPH + H+ <=> (+)-Catechin + NADP+ + H2O (R06532, EC 1.17.1.3). Catalysed by leucoanthocyanidin reductase: 123213776, 123215765.
- Eriodictyol => Luteoforol. Luteoforol + NADP+ <=> Eriodictyol + NADPH + H+ (R04901, EC 1.1.1.234). Catalysed by bifunctional dihydroflavonol 4-reductase/flavanone 4-reductase: 123228680.
- Eriodictyol => Pentahydroxyflavanone. Eriodictyol + [Reduced NADPH---hemoprotein reductase] + Oxygen <=> Pentahydroxyflavanone + [Oxidized NADPH---hemoprotein reductase] + H2O (R04902, EC 1.14.14.81). Catalysed by flavonoid 3',5'-hydroxylase: 123196758, 123201698, 123205864, 123205865, 123205875, 123205879, 123209637, 123225242, 123225291, 123226250.
- Pentahydroxyflavanone => Dihydromyricetin. Pentahydroxyflavanone + 2-Oxoglutarate + Oxygen <=> Dihydromyricetin + Succinate + CO2 (R05039, EC 1.14.11.9). Catalysed by naringenin 3-dioxygenase: 123194609, 123199757.
- Eriodictyol => Luteolin. Eriodictyol + [Reduced NADPH---hemoprotein reductase] + Oxygen <=> Luteolin + [Oxidized NADPH---hemoprotein reductase] + 2 H2O (R12279, EC 1.14.19.76). Catalysed by flavone synthase II: 123203073.
- Apigenin => Luteolin. Apigenin + [Reduced NADPH---hemoprotein reductase] + Oxygen <=> Luteolin + [Oxidized NADPH---hemoprotein reductase] + H2O (R06537, EC 1.14.14.81, 1.14.14.82). Catalysed by flavonoid 3'-monooxygenase: 123204634; flavonoid 3',5'-hydroxylase: 123196758, 123201698, 123205864, 123205865, 123205875, 123205879, 123209637, 123225242, 123225291, 123226250.
- Naringenin => Apiforol. Naringenin + NADPH + H+ <=> Apiforol + NADP+ (R06610, EC 1.1.1.234). Catalysed by bifunctional dihydroflavonol 4-reductase/flavanone 4-reductase: 123228680.
- Naringenin => Apigenin. Naringenin + [Reduced NADPH---hemoprotein reductase] + Oxygen <=> Apigenin + [Oxidized NADPH---hemoprotein reductase] + 2 H2O (R12278, EC 1.14.19.76). Catalysed by flavone synthase II: 123203073.
- Dihydrokaempferol => Taxifolin. Dihydrokaempferol + [Reduced NADPH---hemoprotein reductase] + Oxygen <=> Taxifolin + [Oxidized NADPH---hemoprotein reductase] + H2O (R03124, EC 1.14.14.81, 1.14.14.82). Catalysed by flavonoid 3'-monooxygenase: 123204634; flavonoid 3',5'-hydroxylase: 123196758, 123201698, 123205864, 123205865, 123205875, 123205879, 123209637, 123225242, 123225291, 123226250.
- Dihydrokaempferol => Kaempferol. Dihydrokaempferol + 2-Oxoglutarate + Oxygen <=> Kaempferol + Succinate + CO2 + H2O (R03126, EC 1.14.20.6). Catalysed by flavonol synthase: 123199612, 123199749, 123199750, 123202765, 123202986, 123206089, 123206097, 123218347.
- Kaempferol => Quercetin. Kaempferol + [Reduced NADPH---hemoprotein reductase] + Oxygen <=> Quercetin + [Oxidized NADPH---hemoprotein reductase] + H2O (R06538, EC 1.14.14.81, 1.14.14.82). Catalysed by flavonoid 3'-monooxygenase: 123204634; flavonoid 3',5'-hydroxylase: 123196758, 123201698, 123205864, 123205865, 123205875, 123205879, 123209637, 123225242, 123225291, 123226250.
- cis-3,4-Leucopelargonidin => Dihydrokaempferol. cis-3,4-Leucopelargonidin + 2-Oxoglutarate + Oxygen <=> Dihydrokaempferol + Succinate + CO2 + H2O (R06540, EC 1.14.20.4). Catalysed by anthocyanidin synthase: 123204061, 123211400.
- cis-3,4-Leucopelargonidin => Afzelechin. cis-3,4-Leucopelargonidin + NADPH + H+ <=> Afzelechin + NADP+ + H2O (R06615, EC 1.17.1.3). Catalysed by leucoanthocyanidin reductase: 123213776, 123215765.
- Pelargonidin => (-)-Epiafzelechin. (-)-Epiafzelechin + 2 NADP+ <=> Pelargonidin + 2 NADPH + H+ (R06541, EC 1.3.1.77). Catalysed by anthocyanidin reductase: 123219441, 123219660.
- p-Coumaroyl-CoA => Naringenin chalcone. p-Coumaroyl-CoA + 3 Malonyl-CoA <=> Naringenin chalcone + 4 CoA + 3 CO2 (R01613, EC 2.3.1.74). Catalysed by chalcone synthase: 123195779, 123196014, 123196898, 123203564, 123210196, 123210197, 123210199, 123210200, 123210201, 123210440, 123211678, 123211679, 123220371, 123221035, 123221036, 123221037, 123221038, 123221039, 123221040, 123221042, 123221909, 123222546, 123229290.
- Naringenin chalcone => Naringenin. Naringenin <=> Naringenin chalcone (R02446, EC 5.5.1.6). Catalysed by chalcone isomerase: 123192628, 123192937, 123227022, 123227582.
- p-Coumaroyl-CoA => 4-Coumaroylshikimate. p-Coumaroyl-CoA + Shikimate <=> CoA + 4-Coumaroylshikimate (R02416, EC 2.3.1.133). Catalysed by shikimate O-hydroxycinnamoyltransferase: 123195221, 123195655, 123206133, 123208284, 123210797, 123211239, 123211777, 123212333, 123218117, 123220489, 123220885, 123221796.
- 4-Coumaroylshikimate => 5-O-Caffeoylshikimic acid. 4-Coumaroylshikimate + [Reduced NADPH---hemoprotein reductase] + Oxygen <=> 5-O-Caffeoylshikimic acid + [Oxidized NADPH---hemoprotein reductase] + H2O (R06582, EC 1.14.14.96). Catalysed by 5-O-(4-coumaroyl)-D-quinate 3'-monooxygenase: 123211020, 123211225, 123224750.
- 5-O-Caffeoylshikimic acid => Caffeoyl-CoA. 5-O-Caffeoylshikimic acid + CoA <=> Caffeoyl-CoA + Shikimate (R07433, EC 2.3.1.133). Catalysed by shikimate O-hydroxycinnamoyltransferase: 123195221, 123195655, 123206133, 123208284, 123210797, 123211239, 123211777, 123212333, 123218117, 123220489, 123220885, 123221796.
- Caffeoyl-CoA => Feruloyl-CoA. S-Adenosyl-L-methionine + Caffeoyl-CoA <=> S-Adenosyl-L-homocysteine + Feruloyl-CoA (R01942, EC 2.1.1.104). Catalysed by caffeoyl-CoA O-methyltransferase: 123200018, 123200959, 123206883, 123206885, 123212834, 123227387.
- Feruloyl-CoA => Homoeriodictyol chalcone. Feruloyl-CoA + 3 Malonyl-CoA <=> Homoeriodictyol chalcone + 4 CoA + 3 CO2 (R07989, EC 2.3.1.74). Catalysed by chalcone synthase: 123195779, 123196014, 123196898, 123203564, 123210196, 123210197, 123210199, 123210200, 123210201, 123210440, 123211678, 123211679, 123220371, 123221035, 123221036, 123221037, 123221038, 123221039, 123221040, 123221042, 123221909, 123222546, 123229290.
- Caffeoyl-CoA => Eriodictyol chalcone. Caffeoyl-CoA + 3 Malonyl-CoA <=> Eriodictyol chalcone + 4 CoA + 3 CO2 (R07988, EC 2.3.1.74). Catalysed by chalcone synthase: 123195779, 123196014, 123196898, 123203564, 123210196, 123210197, 123210199, 123210200, 123210201, 123210440, 123211678, 123211679, 123220371, 123221035, 123221036, 123221037, 123221038, 123221039, 123221040, 123221042, 123221909, 123222546, 123229290.
- p-Coumaroyl-CoA => p-Coumaroyl quinic acid. p-Coumaroyl-CoA + Quinate <=> CoA + p-Coumaroyl quinic acid (R07432, EC 2.3.1.133). Catalysed by shikimate O-hydroxycinnamoyltransferase: 123195221, 123195655, 123206133, 123208284, 123210797, 123211239, 123211777, 123212333, 123218117, 123220489, 123220885, 123221796.
- p-Coumaroyl quinic acid => Chlorogenate. p-Coumaroyl quinic acid + [Reduced NADPH---hemoprotein reductase] + Oxygen <=> Chlorogenate + [Oxidized NADPH---hemoprotein reductase] + H2O (R04342, EC 1.14.14.96). Catalysed by 5-O-(4-coumaroyl)-D-quinate 3'-monooxygenase: 123211020, 123211225, 123224750.
- Chlorogenate => Caffeoyl-CoA. Caffeoyl-CoA + Quinate <=> CoA + Chlorogenate (R01945, EC 2.3.1.133). Catalysed by shikimate O-hydroxycinnamoyltransferase: 123195221, 123195655, 123206133, 123208284, 123210797, 123211239, 123211777, 123212333, 123218117, 123220489, 123220885, 123221796.
- Dihydro-4-coumaroyl-CoA => Phloretin. Dihydro-4-coumaroyl-CoA + 3 Malonyl-CoA <=> Phloretin + 4 CoA + 3 CO2 (R12117, EC 2.3.1.74). Catalysed by chalcone synthase: 123195779, 123196014, 123196898, 123203564, 123210196, 123210197, 123210199, 123210200, 123210201, 123210440, 123211678, 123211679, 123220371, 123221035, 123221036, 123221037, 123221038, 123221039, 123221040, 123221042, 123221909, 123222546, 123229290.
- Butein <=> Butin (R07995, EC 5.5.1.6). Catalysed by chalcone isomerase: 123192628, 123192937, 123227022, 123227582.
- Butin => Fustin. Butin + 2-Oxoglutarate + Oxygen <=> Fustin + Succinate + CO2 (R07997, EC 1.14.11.9). Catalysed by naringenin 3-dioxygenase: 123194609, 123199757.
- Fustin => Fisetinidol-4beta-ol. Fisetinidol-4beta-ol + NADP+ <=> Fustin + NADPH + H+ (R07999, EC 1.1.1.219). Catalysed by bifunctional dihydroflavonol 4-reductase/flavanone 4-reductase: 123228680.
- Liquiritigenin => Garbanzol. Liquiritigenin + 2-Oxoglutarate + Oxygen <=> Garbanzol + Succinate + CO2 (R07996, EC 1.14.11.9). Catalysed by naringenin 3-dioxygenase: 123194609, 123199757.
- Garbanzol => 5-Deoxyleucopelargonidin. 5-Deoxyleucopelargonidin + NADP+ <=> Garbanzol + NADPH + H+ (R07998, EC 1.1.1.219). Catalysed by bifunctional dihydroflavonol 4-reductase/flavanone 4-reductase: 123228680.
- Garbanzol => Fustin. Garbanzol + [Reduced NADPH---hemoprotein reductase] + Oxygen <=> Fustin + [Oxidized NADPH---hemoprotein reductase] + H2O (R08032, EC 1.14.14.82). Catalysed by flavonoid 3'-monooxygenase: 123204634.
- Liquiritigenin => Butin. Liquiritigenin + [Reduced NADPH---hemoprotein reductase] + Oxygen <=> Butin + [Oxidized NADPH---hemoprotein reductase] + H2O (R08002, EC 1.14.14.82). Catalysed by flavonoid 3'-monooxygenase: 123204634.
- Liquiritigenin => 7,4'-Dihydroxyflavone. Liquiritigenin + [Reduced NADPH---hemoprotein reductase] + Oxygen <=> 7,4'-Dihydroxyflavone + [Oxidized NADPH---hemoprotein reductase] + 2 H2O (R12277, EC 1.14.19.76). Catalysed by flavone synthase II: 123203073.
- Cinnamoyl-CoA => Pinocembrin chalcone. Cinnamoyl-CoA + 3 Malonyl-CoA <=> Pinocembrin chalcone + 4 CoA + 3 CO2 (R07987, EC 2.3.1.74). Catalysed by chalcone synthase: 123195779, 123196014, 123196898, 123203564, 123210196, 123210197, 123210199, 123210200, 123210201, 123210440, 123211678, 123211679, 123220371, 123221035, 123221036, 123221037, 123221038, 123221039, 123221040, 123221042, 123221909, 123222546, 123229290.
- Pinocembrin chalcone <=> Pinocembrin (R07990, EC 5.5.1.6). Catalysed by chalcone isomerase: 123192628, 123192937, 123227022, 123227582.
- Pinocembrin => Pinobanksin. Pinocembrin + 2-Oxoglutarate + Oxygen <=> Pinobanksin + Succinate + CO2 (R07993, EC 1.14.11.9). Catalysed by naringenin 3-dioxygenase: 123194609, 123199757.
- Pinobanksin => Galangin. Pinobanksin + 2-Oxoglutarate + Oxygen <=> Galangin + Succinate + CO2 + H2O (R08082, EC 1.14.20.6). Catalysed by flavonol synthase: 123199612, 123199749, 123199750, 123202765, 123202986, 123206089, 123206097, 123218347.
- Cinnamoyl-CoA => p-Coumaroyl-CoA. Cinnamoyl-CoA + [Reduced NADPH---hemoprotein reductase] + Oxygen <=> p-Coumaroyl-CoA + [Oxidized NADPH---hemoprotein reductase] + H2O (R08815, EC 1.14.14.91). Catalysed by trans-cinnamate 4-monooxygenase: 123200117, 123211848.

Compounds on the reference map, across all species
p-Coumaroyl-CoA; Caffeoyl-CoA; Quercetin; Feruloyl-CoA; Naringenin; Cinnamoyl-CoA; Phloretin; Chlorogenate; Dihydrokaempferol; Fustin; Vitexin; Apigenin; Luteolin; Phlorizin; Taxifolin; Hesperetin; Dihydromyricetin; 4-Coumaroylshikimate; cis-3,4-Leucopelargonidin; Isosakuranetin; Eriodictyol; Kaempferol; Pelargonidin; Cyanidin; Leucocyanidin; Luteoforol; Delphinidin; Leucodelphinidin; Pentahydroxyflavanone; Naringenin chalcone; (+)-Catechin; Butein; Isoliquiritigenin; Naringenin 7-O-beta-D-glucoside; Afzelechin; Butin; (-)-Epicatechin; Fisetinidol-4beta-ol; Garbanzol; Homoeriodictyol; Liquiritigenin; Naringin; Neohesperidin; Pinobanksin; Pinocembrin; Sakuranetin; Chrysin; Galangin; Myricetin; Tricetin; 5-O-Caffeoylshikimic acid; 7,4'-Dihydroxyflavone; Apiforol; (+)-Gallocatechin; (-)-Epiafzelechin; (-)-Epigallocatechin; p-Coumaroyl quinic acid; Eriodictyol chalcone; Pinocembrin chalcone; Homoeriodictyol chalcone; Phlorizin chalcone; 2',4,4',6'-Tetrahydroxychalcone 4'-O-glucoside; 2',3,4,4',6'-Peptahydroxychalcone 4'-O-glucoside; Aureusidin 6-O-glucoside; Bracteatin 6-O-glucoside; 5-Deoxyleucopelargonidin; Desmethylxanthohumol; Xanthohumol; Pinobanksin 3-O-acetate; Pinostrobin; Hesperetin 7-O-glucoside; 8-C-Glucosylnaringenin; Dihydro-4-coumaroyl-CoA; 4-O-Methylxanthohumol

Modules complete in this genome
- Flavanone biosynthesis, phenylalanine => naringenin (M00137)
- Flavonoid biosynthesis, naringenin => pelargonidin (M00138)
- Flavanone biosynthesis, p-coumaroyl-CoA => liquiritigenin (M00940)

Related pathways
- Phenylpropanoid biosynthesis; Anthocyanin biosynthesis; Isoflavonoid biosynthesis; Flavone and flavonol biosynthesis
